Coenzyme F420 biosynthesis in Frankia torreyi

Class: Cofactor biosynthesis. Proteins placed by automatic annotation (unreviewed entries).

Member: phosphoenolpyruvate guanylyltransferase (EC 2.7.7.105). Genes: fbiD (FF36_03635, A0A0D8BDA1)
  phosphoenolpyruvate + GTP + H(+) = enolpyruvoyl-2-diphospho-5'-guanosine + diphosphate [RHEA:30519]
